Pathway: Mycolic acid biosynthesis - Gottfriedia acidiceleris
KEGG pathway gaj00074
Organism: Gottfriedia acidiceleris (Prokaryotes > Bacteria > Bacilli > Gottfriedia)
The steps and any description are KEGG's general ones. This genome's genes are matched to them by orthology.
Class: Metabolism > Lipid metabolism

## Reactions
  Malonyl-CoA + Acyl-carrier protein => Malonyl-[acyl-carrier protein]. Malonyl-CoA + Acyl-carrier protein <=> CoA + Malonyl-[acyl-carrier protein] (R01626, EC 2.3.1.39). Catalysed by [acyl-carrier-protein] S-malonyltransferase: fabD (MY490_14705).
  Apo-[acyl-carrier protein] => Acyl-carrier protein. CoA + Apo-[acyl-carrier protein] <=> Adenosine 3',5'-bisphosphate + Acyl-carrier protein (R01625, EC 2.7.8.7). Catalysed by holo-[acyl-carrier protein] synthase: acpS (MY490_01260).

## Other genes on the map
  acpP (MY490_14695): acyl carrier protein [K02078]
